One subsystem of EMBL GEMs Sulfitobacter pseudonitzschiae SMR1, a genome-scale metabolic model of Sulfitobacter pseudonitzschiae SMR1: 7 reactions and 5 genes.
The model file names no subsystems; reactions are grouped by the subsystem or pathway that their identifiers have in BiGG, VMH, KEGG or MetaCyc, so a group may be only a fragment of its pathway.

1. Aldehyde dehydrogenase  propanal  NAD
   H2O + Nicotinamide adenine dinucleotide + Propanal -> 2 H+ + Nicotinamide adenine dinucleotide - reduced + Propionate (n-C3:0)  (cytosol)
   Genes: WP_089421439.1 or WP_089423381.1

2. FORAMD, EC 3.5.1.49
   H2O + Formamide -> Formate + Ammonium  (cytosol)
   Genes: WP_089420018.1

3. Galactarate dehydratase, EC 4.2.1.42
   D Galactarate -> H2O + 5 Dehydro 4 deoxy D glucarate  (cytosol)
   Genes: WP_089422797.1

4. 5 dehydro 4 deoxyglucarate aldolase, EC 4.1.2.20
   5 Dehydro 4 deoxy D glucarate -> Pyruvate + 2 Hydroxy 3 oxopropanoate  (cytosol)

5. 2 hydroxy 3 oxopropionate reductase  NAD, EC 1.1.1, 1.1.1.60
   (R)-Glycerate + Nicotinamide adenine dinucleotide <-> H+ + Nicotinamide adenine dinucleotide - reduced + 2 Hydroxy 3 oxopropanoate  (cytosol)
   Genes: WP_089420344.1

6. Inositol catabolic reactions  lumped
   ATP + 2-Inosose -> ADP + Dihydroxyacetone phosphate + 2 H+ + Malonate semialdehyde  (cytosol)

7. Methyl cis aconitase
   2-Methylcitrate <-> Methylisocitrate  (cytosol)

Genes: WP_089421439.1, WP_089423381.1, WP_089420018.1, WP_089422797.1, WP_089420344.1

Subsystem: Carbohydrates and related molecules